# Pavir.1NG010700 targets (part 10 of 12)

Organism: Panicum virgatum
Source: PlantRegMap

Genes with the motif in their promoter, continued:
Pavir.1NG496900 Pavir.9NG283300 Pavir.9NG649300 Pavir.5NG292400 Pavir.2NG610400 Pavir.J627200 Pavir.6NG089400 Pavir.4NG011100 Pavir.5NG276900 Pavir.6NG184600 Pavir.5KG672200 Pavir.1NG302500 Pavir.9NG313200 Pavir.9NG532300 Pavir.5NG306700 Pavir.8KG304500 Pavir.J612000 Pavir.4KG344600 Pavir.7KG324600 Pavir.1NG558100 Pavir.3KG319500 Pavir.9NG370100 Pavir.5KG042600 Pavir.4NG318700 Pavir.4NG261900
Pavir.9NG318100 Pavir.9NG584200 Pavir.7NG227900 Pavir.9NG158800 Pavir.2NG071600 Pavir.4NG226200 Pavir.1KG550500 Pavir.5KG432700 Pavir.5KG241700 Pavir.J241000 Pavir.3KG055200 Pavir.5KG131100 Pavir.5NG174000 Pavir.1KG317300 Pavir.5KG111200 Pavir.5KG599500 Pavir.4KG300900 Pavir.9KG226400 Pavir.8KG101100 Pavir.3KG202600 Pavir.J688300 Pavir.3KG197100 Pavir.7NG437800 Pavir.3NG225200 Pavir.7KG253600
Pavir.1KG545200 Pavir.4KG163100 Pavir.5NG452800 Pavir.6NG150800 Pavir.J779500 Pavir.3NG099100 Pavir.1KG026100 Pavir.2KG570300 Pavir.3KG507000 Pavir.4KG186000 Pavir.7NG103200 Pavir.J720400 Pavir.9KG108300 Pavir.1NG463300 Pavir.9NG742200 Pavir.2KG451800 Pavir.J467100 Pavir.6KG163800 Pavir.9KG281100 Pavir.2KG404800 Pavir.8KG286700 Pavir.5NG048800 Pavir.8KG258400 Pavir.7KG059300 Pavir.9NG396500
Pavir.1KG350400 Pavir.3KG074700 Pavir.3KG207100 Pavir.1KG324400 Pavir.9KG210700 Pavir.9NG476900 Pavir.J068200 Pavir.2NG086100 Pavir.1NG424400 Pavir.9KG330200 Pavir.3KG493400 Pavir.9KG342200 Pavir.5NG349200 Pavir.5KG754400 Pavir.3NG316300 Pavir.2NG013700 Pavir.1KG411500 Pavir.8NG048500 Pavir.5KG394600 Pavir.2NG002300 Pavir.9NG606100 Pavir.4NG042400 Pavir.4NG048700 Pavir.3KG074900 Pavir.9NG565900
Pavir.4NG295300 Pavir.J291600 Pavir.3NG181900 Pavir.J187800 Pavir.3KG154600 Pavir.5NG053700 Pavir.4NG164700 Pavir.8KG209400 Pavir.9KG177400 Pavir.1KG296300 Pavir.9KG474900 Pavir.3KG265200 Pavir.5KG761700 Pavir.1KG047900 Pavir.1KG531100 Pavir.5KG016300 Pavir.2NG149400 Pavir.2KG011300 Pavir.5NG070300 Pavir.5NG570900 Pavir.1NG440900 Pavir.8NG220400 Pavir.1NG164700 Pavir.5NG463600 Pavir.8KG054800
Pavir.1NG264700 Pavir.2NG620600 Pavir.5KG746800 Pavir.6NG349100 Pavir.5NG274900 Pavir.6KG093100 Pavir.9KG386100 Pavir.5KG281000 Pavir.7KG336100 Pavir.4KG281000 Pavir.9NG321100 Pavir.7NG153000 Pavir.7NG333300 Pavir.6KG413200 Pavir.4KG363100 Pavir.2NG138900 Pavir.2NG532500 Pavir.7NG336900 Pavir.2KG321000 Pavir.5NG147100 Pavir.6KG405400 Pavir.J215100 Pavir.7KG400900 Pavir.J057500 Pavir.4NG189900
Pavir.9NG359900 Pavir.9KG520900 Pavir.6NG066400 Pavir.5KG017200 Pavir.3KG148700 Pavir.9KG108900 Pavir.3KG067600 Pavir.2KG401200 Pavir.5KG531100 Pavir.9NG681400 Pavir.9NG539300 Pavir.2NG298200 Pavir.7KG401900 Pavir.6KG368500 Pavir.7NG192700 Pavir.8NG016200 Pavir.9KG574500 Pavir.7KG295700 Pavir.7KG072900 Pavir.1KG274400 Pavir.3KG159900 Pavir.J309300 Pavir.2KG188400 Pavir.9KG592500 Pavir.9NG443500
Pavir.3NG291700 Pavir.9NG021900 Pavir.6NG071900 Pavir.1KG224900 Pavir.9NG022300 Pavir.9NG820300 Pavir.1NG418700 Pavir.5NG629200 Pavir.9NG419200 Pavir.9NG012600 Pavir.9NG516500 Pavir.9NG237500 Pavir.8KG314900 Pavir.J451600 Pavir.9KG544300 Pavir.4KG077900 Pavir.5KG520400 Pavir.2KG460300 Pavir.8KG003500 Pavir.5NG006000 Pavir.2KG307500 Pavir.5NG228000 Pavir.7KG000800 Pavir.4NG284400 Pavir.4KG287300
Pavir.J661500 Pavir.6NG369300 Pavir.7NG129700 Pavir.9NG088100 Pavir.8KG113900 Pavir.4KG073400 Pavir.2KG420200 Pavir.6NG087700 Pavir.8KG008500 Pavir.1KG319500 Pavir.4KG088100 Pavir.8KG354200 Pavir.6NG196400 Pavir.1NG407600 Pavir.8KG015300 Pavir.9KG097800 Pavir.1NG518700 Pavir.9KG540900 Pavir.3NG318300 Pavir.6KG322100 Pavir.2NG421000 Pavir.4KG382500 Pavir.9NG074300 Pavir.5NG413400 Pavir.2KG249100
Pavir.5KG187400 Pavir.1NG246800 Pavir.7NG229100 Pavir.9KG247800 Pavir.7KG315300 Pavir.3NG050700 Pavir.J553000 Pavir.J476100 Pavir.5NG365500 Pavir.6NG124600 Pavir.9NG849500 Pavir.3KG093000 Pavir.5KG350900 Pavir.5NG279900 Pavir.4KG386200 Pavir.5KG428900 Pavir.2KG333400 Pavir.9NG282400 Pavir.1NG194600 Pavir.3NG172500 Pavir.5NG586400 Pavir.5NG519400 Pavir.3NG084300 Pavir.4KG122800 Pavir.1KG304800
Pavir.9NG513100 Pavir.5NG161300 Pavir.8NG202900 Pavir.5KG722500 Pavir.2NG132300 Pavir.J460400 Pavir.2NG375300 Pavir.9NG824800 Pavir.3KG024200 Pavir.8NG214400 Pavir.9KG338000 Pavir.9NG771100 Pavir.7KG320600 Pavir.7KG082400 Pavir.2KG290500 Pavir.6KG109200 Pavir.5KG447100 Pavir.5NG575000 Pavir.8KG167800 Pavir.7KG351100 Pavir.7NG164600 Pavir.1NG191500 Pavir.1KG346400 Pavir.4KG116200 Pavir.3KG510200
Pavir.1KG428200 Pavir.3NG288600 Pavir.4NG258400 Pavir.2NG192200 Pavir.5KG702500 Pavir.2KG276200 Pavir.5KG277600 Pavir.4KG083400 Pavir.4NG228400 Pavir.7KG206400 Pavir.9NG737700 Pavir.5NG532700 Pavir.7KG169200 Pavir.3KG467500 Pavir.5KG530100 Pavir.2KG457600 Pavir.3KG433500 Pavir.1KG291800 Pavir.2KG044900 Pavir.4NG048800 Pavir.1KG227200 Pavir.5NG551500 Pavir.2KG065600 Pavir.J098400 Pavir.4KG000900
Pavir.3KG002200 Pavir.1NG475400 Pavir.J548700 Pavir.2NG056800 Pavir.7NG326400 Pavir.9NG044300 Pavir.4KG337100 Pavir.6KG102200 Pavir.2KG193100 Pavir.3KG231600 Pavir.1KG101900 Pavir.J542100 Pavir.9NG500400 Pavir.5NG452000 Pavir.8KG273800 Pavir.6KG054200 Pavir.1KG005500 Pavir.8KG274500 Pavir.9KG296500 Pavir.2KG090200 Pavir.5KG052500 Pavir.9NG133600 Pavir.4NG166500 Pavir.7KG016700 Pavir.2NG552300
Pavir.9KG400800 Pavir.4NG218500 Pavir.5KG136000 Pavir.6NG298300 Pavir.2NG482600 Pavir.5KG582600 Pavir.3KG381900 Pavir.3KG549600 Pavir.J101800 Pavir.9KG466400 Pavir.2NG151400 Pavir.2NG135500 Pavir.4NG027100 Pavir.7NG405300 Pavir.3KG410700 Pavir.1NG489400 Pavir.2KG545300 Pavir.J715200 Pavir.6KG018500 Pavir.2NG613300 Pavir.1KG493900 Pavir.1KG511400 Pavir.3KG181000 Pavir.8NG002400 Pavir.3KG460000
Pavir.2KG012300 Pavir.1KG210400 Pavir.7NG095300 Pavir.5NG121100 Pavir.2NG067500 Pavir.2KG549300 Pavir.5NG390000 Pavir.2NG265900 Pavir.3NG314500 Pavir.2NG214600 Pavir.1NG442100 Pavir.5KG517800 Pavir.1KG478100 Pavir.2NG015200 Pavir.8KG372300 Pavir.6KG232300 Pavir.5NG192600 Pavir.6NG115700 Pavir.9KG324000 Pavir.8KG027400 Pavir.6NG059400 Pavir.1NG159800 Pavir.1KG222600 Pavir.J281200 Pavir.4NG203300
Pavir.9NG516700 Pavir.9NG712500 Pavir.2KG536600 Pavir.9NG152300 Pavir.2NG121000 Pavir.8NG134800 Pavir.2NG137300 Pavir.1NG382000 Pavir.1KG069900 Pavir.8KG350600 Pavir.4NG243800 Pavir.7NG058200 Pavir.9NG716600 Pavir.3KG118000 Pavir.3KG011100 Pavir.J197400 Pavir.J264900 Pavir.J595700 Pavir.9NG545700 Pavir.6KG403500 Pavir.4KG230100 Pavir.2NG286800 Pavir.8KG082400 Pavir.5NG284800 Pavir.4NG105500
Pavir.2NG207400 Pavir.8KG379900 Pavir.9NG436500 Pavir.J052700 Pavir.1NG201400 Pavir.9KG424300 Pavir.J765600 Pavir.6NG047700 Pavir.4NG193200 Pavir.7NG159000 Pavir.9NG800800 Pavir.9KG576200 Pavir.3KG477400 Pavir.4KG170400 Pavir.8NG064400 Pavir.9NG502700 Pavir.1KG253700 Pavir.1KG055600 Pavir.5NG457200 Pavir.4NG309300 Pavir.9KG240500 Pavir.3NG177600 Pavir.J021100 Pavir.4KG140200 Pavir.2NG102900
Pavir.2NG404000 Pavir.9NG105100 Pavir.5KG373300 Pavir.6NG280700 Pavir.1NG190800 Pavir.1NG429800 Pavir.5KG524900 Pavir.2KG017200 Pavir.J556600 Pavir.5KG692200 Pavir.4NG053800 Pavir.9NG164600 Pavir.9NG683400 Pavir.3NG263800 Pavir.8KG165400 Pavir.7KG241900 Pavir.6NG179700 Pavir.9KG511300 Pavir.1NG006100 Pavir.7KG317100 Pavir.J507000 Pavir.2NG126800 Pavir.7KG237800 Pavir.9KG372100 Pavir.8NG181900
Pavir.1KG159200 Pavir.3KG287200 Pavir.2KG118500 Pavir.2KG356600 Pavir.2KG126500 Pavir.5KG556900 Pavir.6KG004500 Pavir.3NG006000 Pavir.2NG284000 Pavir.7KG076800 Pavir.J215200 Pavir.5NG630000 Pavir.7KG004400 Pavir.5NG132300 Pavir.9NG381600 Pavir.6NG318100 Pavir.9NG852200 Pavir.1NG020000 Pavir.9NG820600 Pavir.9KG282400 Pavir.6KG411000 Pavir.7KG357300 Pavir.5NG572100 Pavir.3KG563200 Pavir.3NG064500
Pavir.6KG089700 Pavir.8NG308700 Pavir.1KG025000 Pavir.4NG044300 Pavir.2NG275700 Pavir.8NG117500 Pavir.4NG162300 Pavir.8NG236700 Pavir.3KG118300 Pavir.2NG451200 Pavir.1KG354900 Pavir.6NG071600 Pavir.9NG290800 Pavir.5NG456100 Pavir.3NG135900 Pavir.5KG699600 Pavir.2NG491100 Pavir.3KG508700 Pavir.7KG422600 Pavir.2KG146300 Pavir.8KG140600 Pavir.6NG217500 Pavir.2NG411300 Pavir.5KG633800 Pavir.2NG018700
Pavir.3NG192300 Pavir.5NG462700 Pavir.7KG036100 Pavir.7KG412700 Pavir.5NG630800 Pavir.1KG320300 Pavir.5KG031100 Pavir.6NG000200 Pavir.5KG012300 Pavir.9NG398900 Pavir.9KG138700 Pavir.1NG128800 Pavir.1KG135500 Pavir.4KG071200 Pavir.9NG645800 Pavir.5KG347000 Pavir.9KG067200 Pavir.1KG057800 Pavir.1NG000800 Pavir.5NG154600 Pavir.4NG050400 Pavir.7KG315700 Pavir.3KG389700 Pavir.5NG605800 Pavir.2NG204400
Pavir.1NG023900 Pavir.7KG410200 Pavir.3KG425500 Pavir.2KG303000 Pavir.5KG481200 Pavir.1NG560800 Pavir.2NG044700 Pavir.7KG225700 Pavir.4KG118500 Pavir.5KG326600 Pavir.9KG526900 Pavir.1NG337500 Pavir.4KG253100 Pavir.3KG095600 Pavir.5KG060600 Pavir.5NG166800 Pavir.1NG124400 Pavir.1NG258200 Pavir.7NG279000 Pavir.9KG069500 Pavir.J409500 Pavir.8NG134200 Pavir.7NG157800 Pavir.4NG131900 Pavir.9KG342700
Pavir.6NG357500 Pavir.5NG166400 Pavir.2NG176900 Pavir.3KG355300 Pavir.3KG085200 Pavir.J395800 Pavir.J178800 Pavir.1KG295500 Pavir.6KG032800 Pavir.J566500 Pavir.2KG557400 Pavir.4NG061200 Pavir.6KG128800 Pavir.4KG274700 Pavir.7NG359200 Pavir.3KG407800 Pavir.5NG522200 Pavir.3KG422900 Pavir.6NG147600 Pavir.8NG070500 Pavir.8KG325200 Pavir.J770700 Pavir.5NG617100 Pavir.3NG239200 Pavir.2NG591900
Pavir.2KG446600 Pavir.9NG708500 Pavir.5NG092100 Pavir.2NG307600 Pavir.J291900 Pavir.1KG326200 Pavir.7KG215400 Pavir.9KG105000 Pavir.1KG369100 Pavir.2KG165800 Pavir.9NG197700 Pavir.5KG161500 Pavir.2KG065200 Pavir.J590900 Pavir.6KG248900 Pavir.6NG019700 Pavir.3NG100400 Pavir.4NG058400 Pavir.5KG779400 Pavir.9NG679600 Pavir.6NG272800 Pavir.9NG369000 Pavir.5NG263400 Pavir.9NG066300 Pavir.1NG554500
Pavir.1NG310500 Pavir.2KG484000 Pavir.9KG066500 Pavir.9KG083000 Pavir.8KG003800 Pavir.9NG647900 Pavir.5NG201700 Pavir.3KG290800 Pavir.1NG164400 Pavir.2KG195700 Pavir.2KG054300 Pavir.2KG128400 Pavir.2NG447000 Pavir.9NG629300 Pavir.8KG277200 Pavir.6KG292000 Pavir.5NG315700 Pavir.6KG268900 Pavir.3KG458600 Pavir.6NG014800 Pavir.9NG650700 Pavir.2NG296200 Pavir.5KG710400 Pavir.7NG282200 Pavir.2KG124000
Pavir.2KG564500 Pavir.5KG543300 Pavir.9KG580200 Pavir.5NG069200 Pavir.J404200 Pavir.7KG112900 Pavir.4NG033000 Pavir.2KG366600 Pavir.3NG207900 Pavir.2NG206100 Pavir.1NG408800 Pavir.5KG667900 Pavir.8KG074600 Pavir.8KG328500 Pavir.9KG525600 Pavir.1NG170400 Pavir.5KG115200 Pavir.1KG508400 Pavir.9NG163300 Pavir.5KG639000 Pavir.9NG549200 Pavir.5KG362600 Pavir.7NG035200 Pavir.9KG405500 Pavir.5KG722400
Pavir.9NG464700 Pavir.1KG315700 Pavir.9KG497000 Pavir.5NG106000 Pavir.8NG225000 Pavir.9KG027600 Pavir.9KG335100 Pavir.1KG422000 Pavir.4NG181400 Pavir.1KG232900 Pavir.4KG011500 Pavir.J503400 Pavir.1KG272700 Pavir.4NG027700 Pavir.9NG333700 Pavir.2KG401700 Pavir.2NG275200 Pavir.5KG334400 Pavir.4KG211200 Pavir.5KG155500 Pavir.5KG154400 Pavir.3NG010100 Pavir.8KG234500 Pavir.J753800 Pavir.5KG122200
Pavir.9NG138200 Pavir.J168300 Pavir.J052300 Pavir.5NG229300 Pavir.6KG074800 Pavir.J422000 Pavir.7KG427300 Pavir.9NG622300 Pavir.4KG051400 Pavir.1NG521800 Pavir.2NG137200 Pavir.1KG505600 Pavir.9KG088800 Pavir.9KG324900 Pavir.5KG488000 Pavir.5KG449000 Pavir.8NG213700 Pavir.9NG855100 Pavir.8NG112400 Pavir.1NG148400 Pavir.8KG254400 Pavir.8NG117800 Pavir.5KG399000 Pavir.3NG070100 Pavir.5KG270500
Pavir.8KG140300 Pavir.3NG324500 Pavir.9NG070700 Pavir.1NG508300 Pavir.2NG317900 Pavir.3NG162800 Pavir.9NG342500 Pavir.2KG569900 Pavir.5KG485900 Pavir.7NG200600 Pavir.5KG237900 Pavir.5KG475600 Pavir.9NG354700 Pavir.2NG055600 Pavir.8KG008200 Pavir.9KG129300 Pavir.2KG507000 Pavir.2NG167400 Pavir.3KG377100 Pavir.7NG033200 Pavir.3NG310600 Pavir.5KG354100 Pavir.9NG194600 Pavir.9KG635400 Pavir.3KG470200
Pavir.2NG225700 Pavir.J142500 Pavir.2NG310900 Pavir.5KG461700 Pavir.5KG166900 Pavir.J636500 Pavir.9NG786900 Pavir.9NG552200 Pavir.9KG552800 Pavir.4NG028200 Pavir.4KG244700 Pavir.J052600 Pavir.6NG174400 Pavir.5NG117600 Pavir.4NG114300 Pavir.5KG663800 Pavir.5KG517900 Pavir.9NG269900 Pavir.6KG304400 Pavir.5KG025900 Pavir.1KG322900 Pavir.8NG210600 Pavir.3NG232100 Pavir.9NG728700 Pavir.3KG453100
Pavir.2KG471400 Pavir.8NG126900 Pavir.4KG093900 Pavir.2NG171800 Pavir.8KG308300 Pavir.J787100 Pavir.3NG022700 Pavir.9KG016900 Pavir.3NG133300 Pavir.7NG353400 Pavir.4NG003500 Pavir.9NG304800 Pavir.4NG241300 Pavir.J779300 Pavir.2NG280800 Pavir.6KG416400 Pavir.5KG314700 Pavir.4NG184300 Pavir.5NG315800 Pavir.2NG324500 Pavir.7KG418200 Pavir.5KG771700 Pavir.9KG151700 Pavir.6NG306600 Pavir.4KG109500
Pavir.1KG529700 Pavir.6KG210400 Pavir.8KG020800 Pavir.8NG277000 Pavir.9NG319900 Pavir.4NG054000 Pavir.2NG615300 Pavir.7NG115200 Pavir.1NG078600 Pavir.2KG282600 Pavir.6KG282500 Pavir.5KG570400 Pavir.J134200 Pavir.J032100 Pavir.6KG260500 Pavir.5NG031600 Pavir.6NG003600 Pavir.3KG159700 Pavir.7NG164300 Pavir.5NG079400 Pavir.9KG293100 Pavir.7KG237100 Pavir.7NG426100 Pavir.4KG089700 Pavir.9NG496700
Pavir.9NG694900 Pavir.9KG564900 Pavir.2NG649500 Pavir.5NG159500 Pavir.9NG500200 Pavir.5NG339100 Pavir.3KG218200 Pavir.3NG131800 Pavir.4NG287000 Pavir.1NG341000 Pavir.J244200 Pavir.4NG194800 Pavir.9NG183900 Pavir.9KG294300 Pavir.J549500 Pavir.1KG098300 Pavir.9KG609100 Pavir.2KG109200 Pavir.8KG156800 Pavir.9KG516600 Pavir.1NG030400 Pavir.2KG015700 Pavir.4NG163200 Pavir.8KG266700 Pavir.9KG626200
Pavir.4KG224900 Pavir.9KG635800 Pavir.4NG107000 Pavir.5KG110400 Pavir.3KG314800 Pavir.9NG465300 Pavir.7NG036900 Pavir.5NG191100 Pavir.9KG294200 Pavir.6NG090000 Pavir.1NG056000 Pavir.9NG162500 Pavir.6KG352700 Pavir.4KG097500 Pavir.9NG764500 Pavir.8NG301700 Pavir.8NG208300 Pavir.9NG211700 Pavir.8NG338900 Pavir.2KG261100 Pavir.3NG304000 Pavir.3KG187200 Pavir.6NG072500 Pavir.6NG076400 Pavir.6NG242000
Pavir.9NG675700 Pavir.3NG025100 Pavir.5NG531700 Pavir.6KG301500 Pavir.3KG498100 Pavir.1NG390200 Pavir.8KG327900 Pavir.2NG077100 Pavir.1NG273300 Pavir.7NG334500 Pavir.8KG012400 Pavir.2KG510500 Pavir.7NG040700 Pavir.9NG394000 Pavir.J200800 Pavir.2NG649700 Pavir.2NG590000 Pavir.5NG114600 Pavir.3KG189100 Pavir.9NG587400 Pavir.6NG225900 Pavir.1KG432500 Pavir.1NG327800 Pavir.5KG168300 Pavir.2NG535900
Pavir.9NG760500 Pavir.J625000 Pavir.7KG116300 Pavir.1NG504600 Pavir.9NG647700 Pavir.9NG822500 Pavir.7KG376400 Pavir.1NG300500 Pavir.9KG177000 Pavir.1KG493300 Pavir.3KG152200 Pavir.8KG231900 Pavir.1NG355800 Pavir.9NG549100 Pavir.5KG490300 Pavir.9KG264100 Pavir.5KG442900 Pavir.1NG060500 Pavir.5KG176600 Pavir.6KG063300 Pavir.2NG562100 Pavir.1NG476400 Pavir.1KG321300 Pavir.4NG167800 Pavir.1NG525400
Pavir.5NG028000 Pavir.5KG735600 Pavir.6KG120000 Pavir.9NG348900 Pavir.J083000 Pavir.8KG146100 Pavir.8KG107200 Pavir.2NG571400 Pavir.4NG214600 Pavir.4NG223500 Pavir.4NG187800 Pavir.7NG146600 Pavir.5KG377800 Pavir.5KG332300 Pavir.2KG248100 Pavir.6NG189100 Pavir.J417000 Pavir.9NG287900 Pavir.4KG185400 Pavir.9KG273400 Pavir.3NG036000 Pavir.9KG308000 Pavir.9NG445500 Pavir.J218500 Pavir.6NG173500
Pavir.6KG145900 Pavir.3KG101100 Pavir.5NG494800 Pavir.8NG090600 Pavir.8KG028000 Pavir.1KG465300 Pavir.3NG047300 Pavir.7KG337800 Pavir.7KG009500 Pavir.3KG154900 Pavir.J500900 Pavir.1NG552000 Pavir.5NG622200 Pavir.5NG391100 Pavir.4KG077500 Pavir.2KG532600 Pavir.J414500 Pavir.3NG219500 Pavir.3KG317300 Pavir.8KG303800 Pavir.3NG192700 Pavir.4NG161900 Pavir.3KG103300 Pavir.4KG264000 Pavir.2KG272200
Pavir.2KG357600 Pavir.J316700 Pavir.9NG146800 Pavir.5KG522200 Pavir.J568200 Pavir.1NG528200 Pavir.5NG549900 Pavir.8NG136200 Pavir.1NG467900 Pavir.2NG607500 Pavir.1KG551900 Pavir.4KG400700 Pavir.7NG438400 Pavir.5KG781200 Pavir.9KG536800 Pavir.8KG286600 Pavir.2NG642600 Pavir.3KG021200 Pavir.5KG496300 Pavir.8KG062000 Pavir.5NG311700 Pavir.9KG313500 Pavir.9KG117600 Pavir.J268400 Pavir.3KG476600
Pavir.4KG200600 Pavir.5NG357400 Pavir.2NG123500 Pavir.4NG067000 Pavir.8KG173400 Pavir.9KG524400 Pavir.1NG033900 Pavir.5NG576400 Pavir.2NG151300 Pavir.4NG296500 Pavir.9KG187600 Pavir.1NG057300 Pavir.7KG311600 Pavir.5KG025400 Pavir.3NG314000 Pavir.8NG189600 Pavir.3NG218200 Pavir.1KG472500 Pavir.6KG197600 Pavir.6KG294800 Pavir.1KG494100 Pavir.1KG507200 Pavir.4KG253200 Pavir.3KG228000 Pavir.2KG405200
Pavir.6NG190800 Pavir.9NG044700 Pavir.5KG075600 Pavir.9KG465700 Pavir.1KG236900 Pavir.2NG493300 Pavir.9NG524600 Pavir.2KG338300 Pavir.8KG295800 Pavir.5KG174500 Pavir.5NG006800 Pavir.7KG388100 Pavir.6KG092000 Pavir.6KG055900 Pavir.5NG077900 Pavir.5NG285800 Pavir.3KG369500 Pavir.1NG420500 Pavir.5NG454500 Pavir.7KG168900 Pavir.2KG121100 Pavir.9NG656900 Pavir.5KG259500 Pavir.7NG084300 Pavir.4KG243000
Pavir.5NG266400 Pavir.7NG326600 Pavir.7NG022500 Pavir.3KG403100 Pavir.4NG334900 Pavir.4KG325500 Pavir.6NG146900 Pavir.4KG198600 Pavir.5NG071000 Pavir.8NG074300 Pavir.7NG312700 Pavir.3KG484400 Pavir.9NG441900 Pavir.4KG258600 Pavir.8NG021700 Pavir.7KG303100 Pavir.6KG098200 Pavir.6NG358400 Pavir.9NG752200 Pavir.9NG452800 Pavir.2NG100700 Pavir.5NG597200 Pavir.4KG280400 Pavir.6NG336300 Pavir.9KG475900
Pavir.7NG153600 Pavir.8KG371100 Pavir.9NG585500 Pavir.5NG234200 Pavir.8KG268600 Pavir.1KG008000 Pavir.5KG364600 Pavir.J066100 Pavir.2NG129200 Pavir.J007700 Pavir.2KG207600 Pavir.7KG124700 Pavir.3KG406800 Pavir.9KG349900 Pavir.6NG332700 Pavir.2NG584900 Pavir.1NG480000 Pavir.7KG373000 Pavir.2KG486000 Pavir.4NG330500 Pavir.4KG206800 Pavir.7KG288500 Pavir.5KG779800 Pavir.1NG194000 Pavir.9NG610100
Pavir.2KG109000 Pavir.1NG293100 Pavir.9NG754500 Pavir.9KG434700 Pavir.5NG464400 Pavir.4NG287200 Pavir.8NG002100 Pavir.9NG801700 Pavir.8KG350900 Pavir.8KG360600 Pavir.2KG388900 Pavir.2NG432100 Pavir.1NG366700 Pavir.3KG300300 Pavir.1NG066000 Pavir.5KG356800 Pavir.5NG081600 Pavir.9KG115500 Pavir.8NG270000 Pavir.5KG025300 Pavir.6NG055300 Pavir.J357900 Pavir.9NG788100 Pavir.7NG430700 Pavir.9KG102200
Pavir.2KG049000 Pavir.1KG053500 Pavir.4KG122300 Pavir.1KG339700 Pavir.7KG335600 Pavir.J630100 Pavir.J545300 Pavir.4KG032300 Pavir.5KG437500 Pavir.J571100 Pavir.2KG355100 Pavir.3KG419300 Pavir.J504600 Pavir.1KG126300 Pavir.2KG178800 Pavir.7NG177500 Pavir.J165700 Pavir.5NG561600 Pavir.5NG182700 Pavir.2KG059200 Pavir.9KG322800 Pavir.2NG054600 Pavir.2KG451600 Pavir.5NG029800 Pavir.4KG145700
Pavir.4NG002200 Pavir.1KG020400 Pavir.1NG545300 Pavir.5NG082700 Pavir.5KG021100 Pavir.8KG036600 Pavir.2NG112300 Pavir.8NG159700 Pavir.9NG776500 Pavir.1NG181700 Pavir.6KG089200 Pavir.4KG075800 Pavir.2NG447700 Pavir.6KG231000 Pavir.1NG501500 Pavir.J686800 Pavir.7KG141500 Pavir.2NG179900 Pavir.5KG244100 Pavir.9KG211100 Pavir.7KG346100 Pavir.4NG037600 Pavir.1KG165400 Pavir.7KG196100 Pavir.9KG529900
Pavir.9KG653900 Pavir.8KG194700 Pavir.5NG487600 Pavir.3KG275200 Pavir.9NG380500 Pavir.6KG137800 Pavir.4NG054400 Pavir.1NG231700 Pavir.5KG494900 Pavir.J646400 Pavir.2KG440200 Pavir.1KG544100 Pavir.1NG259800 Pavir.9KG123800 Pavir.6KG070800 Pavir.1NG124000 Pavir.5KG082900 Pavir.6KG283900 Pavir.3NG223200 Pavir.5KG387400 Pavir.1KG102300 Pavir.3KG536100 Pavir.1KG382100 Pavir.5NG492700 Pavir.3NG273900
Pavir.3KG193200 Pavir.2KG389700 Pavir.7NG174800 Pavir.8NG342200 Pavir.5NG475700 Pavir.3KG483000 Pavir.9NG159000 Pavir.5NG435500 Pavir.2KG586700 Pavir.9NG198400 Pavir.1KG037400 Pavir.7NG060900 Pavir.8NG117000 Pavir.5NG227200 Pavir.6NG185600 Pavir.3KG548100 Pavir.1KG331200 Pavir.9NG592500 Pavir.9NG056000 Pavir.1KG231300 Pavir.7NG168000 Pavir.J722700 Pavir.8NG339500 Pavir.8NG104200 Pavir.4KG061400
Pavir.5NG055100 Pavir.2NG357600 Pavir.J499000 Pavir.8NG242700 Pavir.9KG208300 Pavir.3NG107600 Pavir.J562900 Pavir.3KG513700 Pavir.1NG153800 Pavir.2KG151600 Pavir.4NG298200 Pavir.5KG414600 Pavir.7NG374100 Pavir.3KG090200 Pavir.5NG447400 Pavir.9KG525800 Pavir.6NG178300 Pavir.2KG369000 Pavir.J597500 Pavir.2KG012800 Pavir.2NG553300 Pavir.3KG214600 Pavir.7KG251100 Pavir.9KG523400 Pavir.7KG299100
Pavir.3KG517800 Pavir.6KG188200 Pavir.4KG235000 Pavir.3KG085900 Pavir.1KG557500 Pavir.2NG175000 Pavir.5NG127700 Pavir.J644700 Pavir.6KG391600 Pavir.1KG226900 Pavir.6KG296000 Pavir.6KG266500 Pavir.5NG450600 Pavir.9NG231700 Pavir.6NG205800 Pavir.3KG200300 Pavir.1NG543900 Pavir.J587100 Pavir.7NG053200 Pavir.9NG184700 Pavir.5KG020600 Pavir.7KG143200 Pavir.5KG227200 Pavir.3NG017000 Pavir.6KG038800
Pavir.3NG022800 Pavir.1KG133000 Pavir.7KG236200 Pavir.8KG086000 Pavir.2NG284200 Pavir.5KG672600 Pavir.7NG030300 Pavir.3KG343100 Pavir.5NG634700 Pavir.7KG235000 Pavir.6KG281900 Pavir.4NG170900 Pavir.J430900 Pavir.J555800 Pavir.9NG230300 Pavir.4NG113900 Pavir.J610300 Pavir.6KG033200 Pavir.5KG323200 Pavir.9NG105700 Pavir.2KG255700 Pavir.9NG507200 Pavir.9NG276200 Pavir.2KG009600 Pavir.1KG136600
Pavir.3KG332400 Pavir.7KG088900 Pavir.6KG304700 Pavir.9KG575200 Pavir.2KG259500 Pavir.7KG042000 Pavir.8KG006500 Pavir.3NG234100 Pavir.8NG269000 Pavir.3NG143800 Pavir.8KG142700 Pavir.9NG789300 Pavir.5KG234300 Pavir.5NG046200 Pavir.9KG438700 Pavir.9KG359700 Pavir.3NG281300 Pavir.J003300 Pavir.2NG204900 Pavir.2NG100000 Pavir.8KG390000 Pavir.2KG370700 Pavir.3KG309800 Pavir.3KG197900 Pavir.7NG427500
Pavir.9NG829900 Pavir.4KG114300 Pavir.9KG026600 Pavir.9KG108100 Pavir.5NG491800 Pavir.1NG466900 Pavir.6NG180100 Pavir.2NG023900 Pavir.8KG334700 Pavir.6KG004400 Pavir.J353500 Pavir.8NG143000 Pavir.3NG080000 Pavir.1KG483700 Pavir.3KG144200 Pavir.2NG300200 Pavir.2NG256100 Pavir.4KG125200 Pavir.9NG837400 Pavir.9NG268400 Pavir.2KG021500 Pavir.5KG512900 Pavir.7NG009400 Pavir.9KG529700 Pavir.8NG273500
Pavir.2NG149300 Pavir.1NG456200 Pavir.5KG544800 Pavir.5NG044200 Pavir.5KG162400 Pavir.5KG746700 Pavir.5NG123400 Pavir.7NG013700 Pavir.6KG348800 Pavir.2NG616100 Pavir.6NG059000 Pavir.9KG033200 Pavir.7NG258000 Pavir.J385300 Pavir.6NG062400 Pavir.2KG147700 Pavir.3KG222400 Pavir.9NG787900 Pavir.2KG266600 Pavir.9NG310000 Pavir.3KG482600 Pavir.4NG308600 Pavir.5NG129800 Pavir.3NG231600 Pavir.J410400
Pavir.J160700 Pavir.1KG227900 Pavir.5KG658600 Pavir.9NG750500 Pavir.J544300 Pavir.3NG086400 Pavir.5NG438800 Pavir.7NG005600 Pavir.7NG409500 Pavir.1NG471700 Pavir.J079700 Pavir.7NG366400 Pavir.2NG199700 Pavir.3KG352100 Pavir.3NG316800 Pavir.3KG453200 Pavir.2KG112800 Pavir.8NG063500 Pavir.9KG563700 Pavir.1KG005900 Pavir.1KG032100 Pavir.1KG101400 Pavir.3KG127800 Pavir.3KG356100 Pavir.4NG086500
Pavir.2KG260200 Pavir.5KG671000 Pavir.7KG261500 Pavir.9NG030700 Pavir.J692900 Pavir.7KG226500 Pavir.8KG156600 Pavir.1NG278000 Pavir.6NG347800 Pavir.6NG048600 Pavir.1NG371400 Pavir.6KG167000 Pavir.9NG485300 Pavir.1KG435000 Pavir.5NG582900 Pavir.J296100 Pavir.J354000 Pavir.9NG353200 Pavir.2KG437200 Pavir.9KG500800 Pavir.5KG582500 Pavir.6NG288100 Pavir.J420600 Pavir.1NG434400 Pavir.2NG395400
Pavir.9NG568700 Pavir.4NG246300 Pavir.7KG363000 Pavir.J171000 Pavir.1KG151900 Pavir.1KG491600 Pavir.5NG517000 Pavir.5KG327900 Pavir.8NG148000 Pavir.2KG063300 Pavir.3KG111000 Pavir.J180100 Pavir.2NG391700 Pavir.1KG016600 Pavir.6KG326100 Pavir.6NG170900 Pavir.8KG236600 Pavir.9NG547000 Pavir.5KG240100 Pavir.2KG059600 Pavir.1KG262400 Pavir.3KG258400 Pavir.2KG140000 Pavir.2KG297900 Pavir.2KG125700
Pavir.9NG627000 Pavir.9NG701500 Pavir.3KG361300 Pavir.5NG538800 Pavir.9KG076000 Pavir.2KG124700 Pavir.2NG617200 Pavir.1KG102500 Pavir.8NG145400 Pavir.6NG126700 Pavir.1KG417200 Pavir.6KG064300 Pavir.7NG370100 Pavir.8KG009900 Pavir.6KG016300 Pavir.4KG216300 Pavir.9NG483600 Pavir.6NG290000 Pavir.8NG048400 Pavir.2NG370200 Pavir.7NG448700 Pavir.7KG002100 Pavir.2NG213800 Pavir.3KG010100 Pavir.1KG151100
Pavir.8KG302300 Pavir.5KG170200 Pavir.3NG118100 Pavir.5KG068800 Pavir.J713500 Pavir.6NG078900 Pavir.J639300 Pavir.3KG110400 Pavir.2NG579100 Pavir.2NG357300 Pavir.9NG823100 Pavir.1KG064700 Pavir.6NG142100 Pavir.8NG025300 Pavir.4KG389500 Pavir.5KG632900 Pavir.4NG035300 Pavir.9NG661400 Pavir.9NG078500 Pavir.5KG368700 Pavir.5KG615800 Pavir.4KG374200 Pavir.6KG284800 Pavir.4NG035600 Pavir.1NG207100
Pavir.2NG055200 Pavir.2KG456200 Pavir.1KG165800 Pavir.2KG592000 Pavir.9NG228400 Pavir.9NG589400 Pavir.2KG556200 Pavir.7KG135900 Pavir.9KG065900 Pavir.4NG150500 Pavir.6NG016400 Pavir.9KG031900 Pavir.2NG261400 Pavir.1NG172300 Pavir.3KG261500 Pavir.J398300 Pavir.5KG547300 Pavir.J356100 Pavir.9NG145100 Pavir.1NG267800 Pavir.3KG269100 Pavir.6NG007300 Pavir.2NG542100 Pavir.5KG652700 Pavir.3KG430800
Pavir.2NG407200 Pavir.3KG260400 Pavir.3KG005700 Pavir.8NG187800 Pavir.9NG421500 Pavir.9NG089200 Pavir.2NG382400 Pavir.9NG638200 Pavir.1NG029000 Pavir.6KG356200 Pavir.5NG417400 Pavir.6NG181500 Pavir.8NG160600 Pavir.2NG214900 Pavir.9KG494700 Pavir.7NG244700 Pavir.7KG357700 Pavir.5KG014200 Pavir.5KG021900 Pavir.9NG427500 Pavir.1KG282400 Pavir.9NG491100 Pavir.1NG230800 Pavir.4NG208400 Pavir.3KG237400
Pavir.9NG814000 Pavir.3KG483400 Pavir.4KG171600 Pavir.8KG172500 Pavir.3KG303700 Pavir.3KG180500 Pavir.3KG522000 Pavir.1NG386400 Pavir.2NG583000 Pavir.4NG099800 Pavir.2KG447400 Pavir.8NG117100 Pavir.4NG328800 Pavir.5KG760700 Pavir.9KG565000 Pavir.5NG437300 Pavir.8KG006700 Pavir.7NG246300 Pavir.5KG165700 Pavir.1KG510700 Pavir.9NG464500 Pavir.1KG238500 Pavir.3KG251800 Pavir.5KG404400 Pavir.7NG247900
Pavir.9NG032800 Pavir.2KG090900 Pavir.9NG079700 Pavir.7NG154800 Pavir.1KG531700 Pavir.9NG275900 Pavir.3KG127600 Pavir.3NG194200 Pavir.8KG122200 Pavir.9KG066800 Pavir.4NG218100 Pavir.1NG511600 Pavir.6NG367700 Pavir.8KG279700 Pavir.9NG328300 Pavir.3KG253600 Pavir.2NG072200 Pavir.5NG341500 Pavir.6NG174000 Pavir.1KG210100 Pavir.9NG507400 Pavir.7NG353500 Pavir.9KG395400 Pavir.9KG528600 Pavir.J202500
Pavir.6NG314400 Pavir.J023000 Pavir.1KG486900 Pavir.1NG276300 Pavir.4KG077100 Pavir.5KG543600 Pavir.4KG199800 Pavir.3NG212900 Pavir.5KG175300 Pavir.8NG027400 Pavir.5KG245400 Pavir.8KG039500 Pavir.5KG385800 Pavir.J237300 Pavir.5KG312900 Pavir.1KG352800 Pavir.5KG042000 Pavir.7NG237800 Pavir.2NG140200 Pavir.5NG435600 Pavir.2KG595100 Pavir.2NG346800 Pavir.2NG628200 Pavir.9KG531900 Pavir.5KG346400
Pavir.2NG175500 Pavir.2NG251600 Pavir.4NG344100 Pavir.3NG230400 Pavir.4KG344100 Pavir.J466100 Pavir.1KG141900 Pavir.5NG421400 Pavir.3KG064300 Pavir.1KG341200 Pavir.8KG197600 Pavir.J295100 Pavir.3KG324400 Pavir.5NG520700 Pavir.4NG069700 Pavir.7NG320500 Pavir.5NG030300 Pavir.5KG267400 Pavir.3NG099800 Pavir.4NG006100 Pavir.6NG002400 Pavir.6KG031600 Pavir.6KG256000 Pavir.1NG273800 Pavir.8NG280000
Pavir.1KG012700 Pavir.9NG375500 Pavir.6KG054400 Pavir.J249100 Pavir.5NG109500 Pavir.4NG297900 Pavir.9NG727700 Pavir.5NG592600 Pavir.9KG542000 Pavir.2KG489800 Pavir.4KG346500 Pavir.4NG100100 Pavir.9KG530400 Pavir.7NG313000 Pavir.6NG116000 Pavir.3KG103600 Pavir.9NG485200 Pavir.1KG134800 Pavir.6KG380700 Pavir.2KG311100 Pavir.5NG599400 Pavir.4KG270300 Pavir.8KG164100 Pavir.8KG062600 Pavir.5NG148800
Pavir.5KG664400 Pavir.6NG346400 Pavir.7KG085700 Pavir.5KG173200 Pavir.4NG043000 Pavir.1KG173400 Pavir.7NG254600 Pavir.J627600 Pavir.1KG147300 Pavir.3NG236200 Pavir.1NG038300 Pavir.7KG206200 Pavir.7NG236000 Pavir.8NG293500 Pavir.1NG371700 Pavir.9NG188400 Pavir.1NG407800 Pavir.1KG358800 Pavir.6KG354200 Pavir.2NG152100 Pavir.5KG487800 Pavir.1NG367100 Pavir.3NG179200 Pavir.2KG459700 Pavir.J630800
Pavir.3NG223000 Pavir.5KG177100 Pavir.7NG343700 Pavir.8KG258100 Pavir.3KG134100 Pavir.6NG158000 Pavir.4KG058000 Pavir.5KG232500 Pavir.8KG006800 Pavir.9KG022300 Pavir.9KG490700 Pavir.7NG064500 Pavir.4KG070300 Pavir.9NG767000 Pavir.2KG557100 Pavir.8NG192200 Pavir.9NG133900 Pavir.5NG537700 Pavir.J368400 Pavir.5NG001300 Pavir.1KG111500 Pavir.9KG618200 Pavir.7KG014900 Pavir.9KG448700 Pavir.3NG189400
